L-arabinose degradation via L-arabinitol in Aspergillus caelatus

Class: Carbohydrate degradation. Proteins placed by automatic annotation (unreviewed entries).

Sub-pathway: D-xylulose 5-phosphate from L-arabinose (fungal route)
Step 4 of 5: D-xylulose reductase (EC 1.1.1.9). Genes: BDV27DRAFT_163871 (A0A5N6ZMR9), BDV27DRAFT_148686 (A0A5N6ZS25), BDV27DRAFT_12129 (A0A5N7A0E2), BDV27DRAFT_158715 (A0A5N7A113), BDV27DRAFT_129600 (A0A5N7A1A6), BDV27DRAFT_165717 (A0A5N7A1C9), BDV27DRAFT_129244 (A0A5N7A2Z6), BDV27DRAFT_122840 (A0A5N7AGD5)
  xylitol + NAD(+) = D-xylulose + NADH + H(+) [RHEA:20433]
